Carbohydrate metabolism > nucleotide sugar biosynthesis > UDP-D-galacturonic acid biosynthesis > salvage biosynthesis > galacturonokinase
Cenchrus purpureus, MapMan bin assignment (PLAZA 5.0)

Identifier: 3.13.4.2.1
Parent bin: Carbohydrate metabolism > nucleotide sugar biosynthesis > UDP-D-galacturonic acid biosynthesis > salvage biosynthesis

Genes assigned to this bin (2):
- GWHGAORA021521
- GWHGAORA063007
